N-acetylmuramate degradation in Alteromonas mediterranea DE

Class: Amino-sugar metabolism. Proteins placed by automatic annotation (unreviewed entries).

Member: N-acetylmuramic acid 6-phosphate etherase (EC 4.2.1.126). Genes: murQ (MADE_1002980, F2G7G4)
  N-acetyl-D-muramate 6-phosphate + H2O = N-acetyl-D-glucosamine 6-phosphate + (R)-lactate [RHEA:26410]
